EMBL GEMs Marivita geojedonensis DPG 138: Butanoate metabolism
Organism: Marivita geojedonensis DPG 138
3 reactions and 3 genes.
The model file names no subsystems; reactions are grouped by the subsystem or pathway that their identifiers have in BiGG, VMH, KEGG or MetaCyc, so a group may be only a fragment of its pathway.

1. R R  butanediol dehydrogenase, EC 1.1.1.4
   Nicotinamide adenine dinucleotide + R R 2 3 Butanediol ⇌ H+ + Nicotinamide adenine dinucleotide - reduced + R Acetoin  (cytosol)
   Genes: WP_085635690.1

2. Acetoin dehydrogenase
   Nicotinamide adenine dinucleotide phosphate + R Acetoin → H+ + Nicotinamide adenine dinucleotide phosphate - reduced + Diacetyl  (cytosol)
   Genes: WP_085635592.1

3. HCO3 equilibration reaction, EC 4.2.1.1
   CO2 + H2O ⇌ H+ + Bicarbonate  (cytosol)
   Genes: WP_085636708.1 (can also be spontaneous)